# Zosma18g01210 targets

Organism: Zostera marina
Source: PlantRegMap
Method: promoter scan with the factor's binding motif, no further support

Genes with the motif in their promoter (311):
Zosma101g00060, Zosma101g00480, Zosma103g00240, Zosma103g00380, Zosma106g00200, Zosma106g00520, Zosma107g00480, Zosma107g00580, Zosma107g00610, Zosma107g00620, Zosma108g00220, Zosma10g01600, Zosma112g00290, Zosma114g00820, Zosma114g01080, Zosma117g00100, Zosma118g00130, Zosma11g00840, Zosma11g01260, Zosma121g00720, Zosma121g00800, Zosma121g00810, Zosma122g00030, Zosma122g00060, Zosma123g00250,
Zosma1255g00020, Zosma125g00280, Zosma125g00390, Zosma12g00010, Zosma132g00100, Zosma134g00030, Zosma134g00210, Zosma136g00230, Zosma136g00240, Zosma137g00460, Zosma139g00030, Zosma139g00190, Zosma139g00200, Zosma13g01150, Zosma140g00060, Zosma140g00240, Zosma141g00110, Zosma1430g00010, Zosma147g00130, Zosma147g00190, Zosma149g00380, Zosma14g00140, Zosma14g00310, Zosma14g00320, Zosma14g00600,
Zosma14g01230, Zosma14g01380, Zosma150g00100, Zosma150g00240, Zosma153g00350, Zosma154g00020, Zosma155g00140, Zosma155g00440, Zosma155g00450, Zosma15g00430, Zosma15g00460, Zosma15g00560, Zosma160g00240, Zosma161g00020, Zosma161g00030, Zosma163g00080, Zosma165g00180, Zosma165g00250, Zosma165g00350, Zosma169g00200, Zosma16g00170, Zosma16g00180, Zosma170g00220, Zosma170g00330, Zosma171g00570,
Zosma172g00370, Zosma172g00500, Zosma174g00160, Zosma177g00300, Zosma181g00100, Zosma183g00120, Zosma183g00260, Zosma184g00010, Zosma18g00110, Zosma192g00070, Zosma193g00040, Zosma193g00050, Zosma193g00070, Zosma193g00410, Zosma196g00540, Zosma197g00110, Zosma198g00280, Zosma199g00060, Zosma199g00260, Zosma199g00280, Zosma19g00440, Zosma19g00680, Zosma1g00520, Zosma1g01190, Zosma1g01330,
Zosma1g01870, Zosma1g03530, Zosma1g03740, Zosma1g03910, Zosma208g00330, Zosma208g00420, Zosma209g00080, Zosma209g00090, Zosma209g00210, Zosma20g00600, Zosma20g00730, Zosma20g00740, Zosma211g00110, Zosma216g00230, Zosma21g00270, Zosma21g00570, Zosma221g00170, Zosma222g00020, Zosma222g00030, Zosma222g00040, Zosma222g00170, Zosma225g00130, Zosma22g00660, Zosma22g01520, Zosma22g01530,
Zosma231g00210, Zosma236g00120, Zosma237g00330, Zosma240g00020, Zosma248g00380, Zosma24g00290, Zosma253g00060, Zosma25g00730, Zosma267g00090, Zosma26g00060, Zosma26g00070, Zosma26g00510, Zosma26g00880, Zosma26g01400, Zosma273g00160, Zosma278g00060, Zosma27g00420, Zosma27g01290, Zosma27g01300, Zosma283g00100, Zosma283g00110, Zosma284g00060, Zosma28g00770, Zosma28g00920, Zosma292g00030,
Zosma294g00260, Zosma29g01110, Zosma29g01210, Zosma29g01440, Zosma29g01450, Zosma2g00190, Zosma2g01000, Zosma2g01010, Zosma2g01440, Zosma2g03570, Zosma2g03580, Zosma30g00070, Zosma30g01040, Zosma30g01050, Zosma31g00040, Zosma31g00080, Zosma322g00050, Zosma32g00870, Zosma33g00470, Zosma33g00480, Zosma33g00690, Zosma342g00130, Zosma34g00680, Zosma34g00690, Zosma357g00050,
Zosma35g00520, Zosma36g00680, Zosma373g00130, Zosma374g00130, Zosma375g00120, Zosma379g00200, Zosma389g00030, Zosma38g01290, Zosma393g00070, Zosma3g00070, Zosma3g00190, Zosma3g01330, Zosma401g00070, Zosma408g00140, Zosma408g00150, Zosma40g00440, Zosma413g00050, Zosma413g00080, Zosma41g00870, Zosma41g01340, Zosma425g00160, Zosma427g00040, Zosma42g00620, Zosma439g00010, Zosma439g00020,
Zosma446g00090, Zosma446g00100, Zosma44g00770, Zosma44g01470, Zosma44g01480, Zosma458g00040, Zosma45g00070, Zosma45g00310, Zosma467g00020, Zosma467g00030, Zosma46g00430, Zosma46g00450, Zosma46g00480, Zosma46g00500, Zosma46g00510, Zosma474g00060, Zosma48g00370, Zosma48g00590, Zosma48g00600, Zosma49g00300, Zosma4g00010, Zosma4g00240, Zosma4g00250, Zosma4g01370, Zosma4g01380,
Zosma4g01810, Zosma50g00450, Zosma50g00460, Zosma50g00690, Zosma50g00820, Zosma52g00410, Zosma52g00930, Zosma52g01040, Zosma530g00040, Zosma56g00060, Zosma56g01020, Zosma56g01580, Zosma573g00050, Zosma57g00050, Zosma57g00380, Zosma57g00460, Zosma57g00470, Zosma57g00580, Zosma5g00980, Zosma5g01060, Zosma5g01890, Zosma5g02800, Zosma61g00190, Zosma63g00490, Zosma6476g00010,
Zosma64g00110, Zosma64g00350, Zosma64g00730, Zosma65g00390, Zosma65g00520, Zosma66g00650, Zosma66g00760, Zosma68g00330, Zosma69g00800, Zosma69g00950, Zosma6g00010, Zosma6g00890, Zosma6g00990, Zosma6g01700, Zosma70g00120, Zosma70g00380, Zosma70g00720, Zosma71g00080, Zosma72g00250, Zosma72g00460, Zosma74g00420, Zosma75g00270, Zosma75g00380, Zosma75g00390, Zosma75g00430,
Zosma77g00110, Zosma77g00300, Zosma77g00350, Zosma77g00390, Zosma77g00570, Zosma77g00880, Zosma78g00110, Zosma7g00090, Zosma7g00200, Zosma7g01530, Zosma80g00080, Zosma80g00100, Zosma80g00110, Zosma80g00240, Zosma80g00250, Zosma81g00220, Zosma81g00990, Zosma81g01040, Zosma81g01060, Zosma84g00320, Zosma86g00650, Zosma87g00670, Zosma87g00680, Zosma8g00980, Zosma8g01300,
Zosma8g01680, Zosma8g01690, Zosma8g01750, Zosma91g00170, Zosma97g00020, Zosma97g00100, Zosma97g00120, Zosma97g00720, Zosma9971g00010, Zosma99g00240, Zosma99g01020
